Organism: Cenchrus purpureus
Source: MapMan bin assignment (PLAZA 5.0)

Genes assigned to this bin (1):
- GWHGAORA001765

MapMan bin: Photosynthesis > photophosphorylation > cytochrome b6/f complex > assembly > CCB cytochrome b6 maturation system (system IV) > assembly factor (CCB1)
Identifier: 1.1.2.9.1.1
Parent bin: Photosynthesis > photophosphorylation > cytochrome b6/f complex > assembly > CCB cytochrome b6 maturation system (system IV)
